Tyrosine metabolism in Xiangella phaseoli CGMCC 4 7038
Subsystem of EMBL GEMs Xiangella phaseoli CGMCC 4 7038, a genome-scale metabolic model of Xiangella phaseoli CGMCC 4 7038. It holds 6 reactions and 5 genes.
The model file names no subsystems; reactions are grouped by the subsystem or pathway that their identifiers have in BiGG, VMH, KEGG or MetaCyc, so a group may be only a fragment of its pathway.

1. 4 Hydroxyphenylpyruvateoxygen oxidoreductase, EC 1.13.11.27
   3-(4-Hydroxyphenyl)pyruvate + O2 → CO2 + Homogentisate  (cytosol)
   Genes: WP_092382822.1 or WP_092383177.1

2. Homogentisateoxygen 1 2 oxidoreductase  decyclizing, EC 1.13.11.5
   O2 + Homogentisate → H+ + 4 Maleylacetoacetate  (cytosol)

3. Maleylacetoacetate isomerase, EC 5.2.1.2
   4 Maleylacetoacetate → 4 Fumarylacetoacetate  (cytosol)

4. Fumarylacetoacetase, EC 3.7.1.2
   H2O + 4 Fumarylacetoacetate → Acetoacetate + Fumarate + H+  (cytosol)
   Genes: WP_092382828.1

5. 5 carboxymethyl 2 hydroxymuconate delta isomerase, EC 5.3.3.10
   5-Carboxymethyl-2-hydroxymuconate → 5-Carboxy-2-oxohept-3-enedioate  (cytosol)

6. 2-hydroxyhepta-2,4-diene-1,7-dioate isomerase
   2-Hydroxyhepta-2-4-dienedioate ⇌ 2-Oxohept-3-ene-1,7-dioate  (cytosol)
   Genes: WP_092373511.1 or WP_092376472.1